MapMan bin: External stimuli response > symbiont > symbiosis signalling pathway
Species: Lactuca sativa
Database: MapMan bin assignment (PLAZA 5.0)
Identifier: 26.10.1
Parent bin: External stimuli response > symbiont
Child terms with annotated genes: External stimuli response > symbiont > symbiosis signalling pathway > LysM receptor kinase (NFR1/LYK3) (2); External stimuli response > symbiont > symbiosis signalling pathway > symbiosis factor (VAPYRIN) (3); External stimuli response > symbiont > symbiosis signalling pathway > infection-specific kinase (RINRK) (3); External stimuli response > symbiont > symbiosis signalling pathway > LysM receptor kinase (NFR5/NFP) (2); External stimuli response > symbiont > symbiosis signalling pathway > receptor kinase (SymRK/DMI2) (1); External stimuli response > symbiont > symbiosis signalling pathway > calcium cation channel (DMI1/Pollux/Castor) (4); External stimuli response > symbiont > symbiosis signalling pathway > CCaMK-IPD3 kinase complex (2); External stimuli response > symbiont > symbiosis signalling pathway > NSP1-NSP2 nodulation initiation complex (3); External stimuli response > symbiont > symbiosis signalling pathway > transcription factor (ERN1) (7); External stimuli response > symbiont > symbiosis signalling pathway > transcription factor (NIN) (7); External stimuli response > symbiont > symbiosis signalling pathway > ubiquitin E3 ligase (CERBERUS/LIN) (3)

External stimuli response > symbiont > symbiosis signalling pathway > LysM receptor kinase (NFR1/LYK3) (2):
- Lsat_1_v5_gn_2_87361
- Lsat_1_v5_gn_8_25581

External stimuli response > symbiont > symbiosis signalling pathway > symbiosis factor (VAPYRIN) (3):
- Lsat_1_v5_gn_1_56100
- Lsat_1_v5_gn_2_103561
- Lsat_1_v5_gn_6_31780

External stimuli response > symbiont > symbiosis signalling pathway > infection-specific kinase (RINRK) (3):
- Lsat_1_v5_gn_4_73000
- Lsat_1_v5_gn_0_5781
- Lsat_1_v5_gn_1_26480

External stimuli response > symbiont > symbiosis signalling pathway > LysM receptor kinase (NFR5/NFP) (2):
Lsat_1_v5_gn_2_87340 Lsat_1_v5_gn_3_124400

External stimuli response > symbiont > symbiosis signalling pathway > receptor kinase (SymRK/DMI2) (1):
Lsat_1_v5_gn_4_156320

External stimuli response > symbiont > symbiosis signalling pathway > calcium cation channel (DMI1/Pollux/Castor) (4):
Lsat_1_v5_gn_1_74180, Lsat_1_v5_gn_5_63041, Lsat_1_v5_gn_5_67480, Lsat_1_v5_gn_7_76001

External stimuli response > symbiont > symbiosis signalling pathway > CCaMK-IPD3 kinase complex (2):
Lsat_1_v5_gn_3_92801 Lsat_1_v5_gn_8_117641

External stimuli response > symbiont > symbiosis signalling pathway > NSP1-NSP2 nodulation initiation complex (3):
Lsat_1_v5_gn_4_92980 Lsat_1_v5_gn_5_136120 Lsat_1_v5_gn_4_164800

External stimuli response > symbiont > symbiosis signalling pathway > transcription factor (ERN1) (7):
Lsat_1_v5_gn_1_41980, Lsat_1_v5_gn_2_89300, Lsat_1_v5_gn_4_169860, Lsat_1_v5_gn_5_31460, Lsat_1_v5_gn_6_52740, Lsat_1_v5_gn_7_5961, Lsat_1_v5_gn_8_49140

External stimuli response > symbiont > symbiosis signalling pathway > transcription factor (NIN) (7):
- Lsat_1_v5_gn_3_111441
- Lsat_1_v5_gn_8_26560
- Lsat_1_v5_gn_6_8860
- Lsat_1_v5_gn_4_70901
- Lsat_1_v5_gn_4_70820
- Lsat_1_v5_gn_2_4641
- Lsat_1_v5_gn_8_120981

External stimuli response > symbiont > symbiosis signalling pathway > ubiquitin E3 ligase (CERBERUS/LIN) (3):
- Lsat_1_v5_gn_0_34660
- Lsat_1_v5_gn_5_147900
- Lsat_1_v5_gn_7_41480
